# Arginine biosynthesis - Sugiyamaella lignohabitans
KEGG pathway slb00220
Organism: Sugiyamaella lignohabitans (Eukaryotes > Fungi > Ascomycetes > Dipodascomycetes)
Genes are placed on KEGG's reference pathway by orthology. The organism may not use every step.
Class: Metabolism > Amino acid metabolism

## Arginine biosynthesis, ornithine => arginine (module M00844, complete in this genome)
Step 1: Carbamoyl phosphate + L-Ornithine => L-Citrulline. Carbamoyl phosphate + L-Ornithine <=> Orthophosphate + L-Citrulline (R01398, EC 2.1.3.3). Catalysed by ornithine carbamoyltransferase: ARG3 (AWJ20_2431).
Step 2: L-Citrulline + L-Aspartate => N-(L-Arginino)succinate. ATP + L-Citrulline + L-Aspartate <=> AMP + Diphosphate + N-(L-Arginino)succinate (R01954, EC 6.3.4.5). Catalysed by argininosuccinate synthase: ARG1 (AWJ20_3495).
Step 3: N-(L-Arginino)succinate => L-Arginine + Fumarate. N-(L-Arginino)succinate <=> Fumarate + L-Arginine (R01086, EC 4.3.2.1). Catalysed by argininosuccinate lyase: ARG4 (AWJ20_4047).

## Ornithine-ammonia cycle (module M00978, partly present)
Step 1: Ammonia => L-Glutamine. ATP + L-Glutamate + Ammonia <=> ADP + Orthophosphate + L-Glutamine (R00253, EC 6.3.1.2). Catalysed by glutamine synthetase: GLN1 (AWJ20_322), AWJ20_590.
Step 2: L-Glutamine => Carbamoyl phosphate. 2 ATP + L-Glutamine + HCO3- + H2O <=> 2 ADP + Orthophosphate + L-Glutamate + Carbamoyl phosphate (R00575, EC 6.3.5.5). Catalysed by carbamoyl-phosphate synthase large subunit: CPA2 (AWJ20_3041); carbamoyl-phosphate synthase small subunit: CPA1 (AWJ20_2221); carbamoyl-phosphate synthase / aspartate carbamoyltransferase: URA2 (AWJ20_2038).
Step 3: Carbamoyl phosphate => L-Citrulline. Reaction R01398 (ARG3), as in step 1 of module M00844.
Step 4: L-Citrulline => N-(L-Arginino)succinate. Reaction R01954 (ARG1), as in step 2 of module M00844.
Step 5: N-(L-Arginino)succinate => L-Arginine. Reaction R01086 (ARG4), as in step 3 of module M00844.
Step 6: L-Arginine => CO2 + Ammonia. Reaction R13308. No gene is listed for this step.

## Ornithine biosynthesis, glutamate => ornithine (module M00028, partly present)
Step 1: L-Glutamate => N-Acetyl-L-glutamate. Acetyl-CoA + L-Glutamate <=> CoA + N-Acetyl-L-glutamate (R00259, EC 2.3.1.1). Catalysed by amino-acid N-acetyltransferase: ARG2 (AWJ20_2566); glutamate N-acetyltransferase / amino-acid N-acetyltransferase: ARG7 (AWJ20_3894).
Step 2: N-Acetyl-L-glutamate => N-Acetyl-L-glutamate 5-phosphate. Reaction R02649. No gene is listed for this step.
Step 3: N-Acetyl-L-glutamate 5-phosphate => N-Acetyl-L-glutamate 5-semialdehyde. Reaction R03443. No gene is listed for this step.
Step 4: N-Acetyl-L-glutamate 5-semialdehyde => N-Acetylornithine. N-Acetylornithine + 2-Oxoglutarate <=> N-Acetyl-L-glutamate 5-semialdehyde + L-Glutamate (R02283, EC 2.6.1.11). Catalysed by acetylornithine aminotransferase: ARG8 (AWJ20_2718).
Step 5: N-Acetylornithine <=> L-Ornithine. N-Acetylornithine + L-Glutamate <=> L-Ornithine + N-Acetyl-L-glutamate (R02282, EC 2.3.1.35). Catalysed by glutamate N-acetyltransferase / amino-acid N-acetyltransferase: ARG7.

## Further reactions
  L-Arginine => L-Ornithine + Urea. L-Arginine + H2O <=> L-Ornithine + Urea (R00551, EC 3.5.3.1). Catalysed by arginase: CAR1 (AWJ20_4675).
  L-Glutamate <=> Ammonia. L-Glutamate + NAD+ + H2O <=> 2-Oxoglutarate + Ammonia + NADH + H+ (R00243, EC 1.4.1.2). Catalysed by glutamate dehydrogenase: GDH2 (AWJ20_5169).
  L-Glutamate <=> Ammonia. L-Glutamate + NADP+ + H2O <=> 2-Oxoglutarate + Ammonia + NADPH + H+ (R00248, EC 1.4.1.4). Catalysed by glutamate dehydrogenase (NADP+): GDH1 (AWJ20_1895).
  L-Glutamine => Ammonia. L-Glutamine + H2O <=> L-Glutamate + Ammonia (R00256, EC 6.3.5.5). Catalysed by carbamoyl-phosphate synthase large subunit: CPA2; carbamoyl-phosphate synthase small subunit: CPA1; carbamoyl-phosphate synthase / aspartate carbamoyltransferase: URA2.
  Urea <=> Urea-1-carboxylate. ATP + Urea + HCO3- <=> ADP + Orthophosphate + Urea-1-carboxylate (R00774, EC 6.3.4.6). Catalysed by urea carboxylase / allophanate hydrolase: DUR1 (AWJ20_5191).
  Urea-1-carboxylate => CO2. Urea-1-carboxylate + H2O <=> 2 CO2 + 2 Ammonia (R00005, EC 3.5.1.54). Catalysed by urea carboxylase / allophanate hydrolase: DUR1.
  2-Oxoglutarate => L-Glutamate. L-Alanine + 2-Oxoglutarate <=> Pyruvate + L-Glutamate (R00258, EC 2.6.1.2). Catalysed by alanine transaminase: ALT1 (AWJ20_2327).
  2-Oxoglutarate => L-Glutamate. L-Aspartate + 2-Oxoglutarate <=> Oxaloacetate + L-Glutamate (R00355, EC 2.6.1.1). Catalysed by aspartate aminotransferase, mitochondrial: AAT2 (AWJ20_5323).

## Modules complete in this genome
  Arginine biosynthesis, ornithine => arginine (M00844)
